Lipopolysaccharide biosynthesis in Segatella hominis

Class: Bacterial outer membrane biogenesis. Proteins placed by automatic annotation (unreviewed entries).

Member: 3-deoxy-8-phosphooctulonate synthase (EC 2.5.1.55). Genes: kdsA (EXN75_00995, A0A4Y8VVI6)
  D-arabinose 5-phosphate + phosphoenolpyruvate + H2O = 3-deoxy-alpha-D-manno-2-octulosonate-8-phosphate + phosphate [RHEA:14053]
